# Peroxisome - Campylobacter insulaenigrae
KEGG pathway cis04146
Organism: Campylobacter insulaenigrae (Prokaryotes > Bacteria > Campylobacterota > Campylobacter)
Derived from the reference map by orthology, which does not show that the pathway is active here.
Class: Cellular Processes > Transport and catabolism

## Genes
- katA (CINS_0270): catalase [K03781; EC 1.11.1.6]
- sodC (CINS_0117): superoxide dismutase (Cu/Zn) [K04565; EC 1.15.1.1]
- sodB (CINS_0052): superoxide dismutase (Fe) [K04564; EC 1.15.1.1]
